A KEGG organism pathway
Organism: Gallus gallus (chicken) (Eukaryotes > Animals > Birds > Galliformes)
Projected from a reference pathway through KEGG orthologs, so not all of it need apply to this organism.

[Reactions]
1D-myo-Inositol 3-phosphate => myo-Inositol. 1D-myo-Inositol 3-phosphate + H2O <=> myo-Inositol + Orthophosphate (R01187, EC 3.1.3.25). Catalysed by myo-inositol-1(or 4)-monophosphatase: IMPA1 (420199), IMPA2 (421032).
1-Phosphatidyl-D-myo-inositol => 1,2-Diacyl-sn-glycerol + Inositol 1-phosphate. 1-Phosphatidyl-D-myo-inositol + H2O <=> Inositol 1-phosphate + 1,2-Diacyl-sn-glycerol (R03332, EC 3.1.4.11). Catalysed by phosphatidylinositol phospholipase C, gamma-1: PLCG1 (419175), PLCG1L (776273); phosphatidylinositol phospholipase C, delta: PLCD1 (420416), PLCD4 (424214), PLCD3 (428279); phosphatidylinositol phospholipase C, beta: PLCB2 (423014), PLCB4 (416730), PLCB1 (427687); phosphatidylinositol phospholipase C, gamma-2: PLCG2 (415805); phosphatidylinositol phospholipase C, epsilon: PLCE1 (425224); phosphatidylinositol phospholipase C, zeta: PLCZ1 (418182).
Inositol 1-phosphate => myo-Inositol. Inositol 1-phosphate + H2O <=> myo-Inositol + Orthophosphate (R01185, EC 3.1.3.25). Catalysed by myo-inositol-1(or 4)-monophosphatase: IMPA1, IMPA2.
1,2-Diacyl-sn-glycerol => Phosphatidate. ATP + 1,2-Diacyl-sn-glycerol <=> ADP + Phosphatidate (R02240, EC 2.7.1.107). Catalysed by diacylglycerol kinase (ATP): DGKQ (427381), DGKB (772367), DGKE (770911), DGKH (769506), DGKZ (423197), DGKI (418124), DGKK (422129), DGKG (424839), DGKD (424747), DGKA (101748037).
Phosphatidate => CDP-diacylglycerol. CTP + Phosphatidate <=> Diphosphate + CDP-diacylglycerol (R01799, EC 2.7.7.41). Catalysed by phosphatidate cytidylyltransferase: CDS1 (422611), CDS2 (419517).
1-Phosphatidyl-D-myo-inositol => 1-Phosphatidyl-1D-myo-inositol 4-phosphate. ATP + 1-Phosphatidyl-D-myo-inositol <=> ADP + 1-Phosphatidyl-1D-myo-inositol 4-phosphate (R03361, EC 2.7.1.67). Catalysed by phosphatidylinositol 4-kinase A: PI4KA (416767); phosphatidylinositol 4-kinase type 2: PI4K2B (422807), PI4K2A (425291); phosphatidylinositol 4-kinase B: PI4KB (100859723).
1-Phosphatidyl-1D-myo-inositol 4-phosphate => 1-Phosphatidyl-D-myo-inositol 4,5-bisphosphate. ATP + 1-Phosphatidyl-1D-myo-inositol 4-phosphate <=> ADP + 1-Phosphatidyl-D-myo-inositol 4,5-bisphosphate (R03469, EC 2.7.1.68). Catalysed by 1-phosphatidylinositol-4-phosphate 5-kinase: PIP5K1B (427243), PIP5K1C (420072), PIP5K1A (429983).
1-Phosphatidyl-D-myo-inositol 4,5-bisphosphate => D-myo-Inositol 1,4,5-trisphosphate + 1,2-Diacyl-sn-glycerol. 1-Phosphatidyl-D-myo-inositol 4,5-bisphosphate + H2O <=> D-myo-Inositol 1,4,5-trisphosphate + 1,2-Diacyl-sn-glycerol (R03435, EC 3.1.4.11). Catalysed by phosphatidylinositol phospholipase C, gamma-1: PLCG1, PLCG1L; phosphatidylinositol phospholipase C, delta: PLCD1, PLCD4, PLCD3; phosphatidylinositol phospholipase C, beta: PLCB2, PLCB4, PLCB1; phosphatidylinositol phospholipase C, gamma-2: PLCG2; phosphatidylinositol phospholipase C, epsilon: PLCE1; phosphatidylinositol phospholipase C, zeta: PLCZ1.
D-myo-Inositol 1,4,5-trisphosphate => 1D-myo-Inositol 1,4-bisphosphate. D-myo-Inositol 1,4,5-trisphosphate + H2O <=> 1D-myo-Inositol 1,4-bisphosphate + Orthophosphate (R03394, EC 3.1.3.56). Catalysed by inositol polyphosphate 5-phosphatase INPP5A: INPP5A (423973).
1D-myo-Inositol 1,4-bisphosphate => myo-Inositol 4-phosphate. 1D-myo-Inositol 1,3,4-trisphosphate + H2O <=> D-myo-Inositol 3,4-bisphosphate + Orthophosphate (R03427, EC 3.1.3.57). Catalysed by inositol polyphosphate 1-phosphatase: INPP1 (107049248).
myo-Inositol 4-phosphate => myo-Inositol. myo-Inositol 4-phosphate + H2O <=> myo-Inositol + Orthophosphate (R01186, EC 3.1.3.25). Catalysed by myo-inositol-1(or 4)-monophosphatase: IMPA1, IMPA2.
D-myo-Inositol 1,4,5-trisphosphate => 1D-myo-Inositol 1,3,4,5-tetrakisphosphate. ATP + D-myo-Inositol 1,4,5-trisphosphate <=> ADP + 1D-myo-Inositol 1,3,4,5-tetrakisphosphate (R03433, EC 2.7.1.127). Catalysed by 1D-myo-inositol-triphosphate 3-kinase: ITPKC (416743), ITPKA (395694).
1D-myo-Inositol 1,3,4,5-tetrakisphosphate => 1D-myo-Inositol 1,3,4-trisphosphate. 1D-myo-Inositol 1,3,4,5-tetrakisphosphate + H2O <=> 1D-myo-Inositol 1,3,4-trisphosphate + Orthophosphate (R03430, EC 3.1.3.56). Catalysed by inositol polyphosphate 5-phosphatase INPP5A: INPP5A.
1D-myo-Inositol 1,3,4-trisphosphate => D-myo-Inositol 3,4-bisphosphate. 1D-myo-Inositol 1,4-bisphosphate + H2O <=> myo-Inositol 4-phosphate + Orthophosphate (R03393, EC 3.1.3.57). Catalysed by inositol polyphosphate 1-phosphatase: INPP1.
1D-myo-Inositol 1,3,4-trisphosphate => 1D-myo-Inositol 1,3,4,6-tetrakisphosphate. ATP + 1D-myo-Inositol 1,3,4-trisphosphate <=> ADP + 1D-myo-Inositol 1,3,4,6-tetrakisphosphate (R03429, EC 2.7.1.159). Catalysed by inositol-1,3,4-trisphosphate 5/6-kinase / inositol-tetrakisphosphate 1-kinase: ITPK1 (423421).
1D-myo-Inositol 1,3,4,6-tetrakisphosphate => 1D-myo-Inositol 1,3,4,5,6-pentakisphosphate. ATP + 1D-myo-Inositol 1,3,4,6-tetrakisphosphate <=> ADP + 1D-myo-Inositol 1,3,4,5,6-pentakisphosphate (R03478, EC 2.7.1.140). Catalysed by inositol-polyphosphate multikinase: IPMK (101751177).
1D-myo-Inositol 1,3,4,5,6-pentakisphosphate => Phytic acid. Phytic acid + ADP <=> 1D-myo-Inositol 1,3,4,5,6-pentakisphosphate + ATP (R05202, EC 2.7.1.158). Catalysed by inositol-pentakisphosphate 2-kinase: IPPK (415951).
Phytic acid => 1-Diphosinositol pentakisphosphate. ATP + Phytic acid <=> ADP + 1-Diphosinositol pentakisphosphate (R05799, EC 2.7.4.24). Catalysed by inositol-hexakisphosphate/diphosphoinositol-pentakisphosphate 1-kinase: PPIP5K2 (427276), PPIP5K1 (415587).
1-Diphosinositol pentakisphosphate => 1D-myo-Inositol 1,5-bis(diphosphate) 2,3,4,6-tetrakisphosphate. ATP + 1-Diphosinositol pentakisphosphate <=> ADP + 1D-myo-Inositol 1,5-bis(diphosphate) 2,3,4,6-tetrakisphosphate (R10548, EC 2.7.4.21). Catalysed by inositol-hexakisphosphate 5-kinase: IP6K3 (419908), IP6K2 (416010), IP6K1 (100857294).
Phytic acid => 5-PP-InsP5. ATP + Phytic acid <=> ADP + 5-PP-InsP5 (R09087, EC 2.7.4.21). Catalysed by inositol-hexakisphosphate 5-kinase: IP6K3, IP6K2, IP6K1.
5-PP-InsP5 => 1D-myo-Inositol 1,5-bis(diphosphate) 2,3,4,6-tetrakisphosphate. ATP + 5-PP-InsP5 <=> ADP + 1D-myo-Inositol 1,5-bis(diphosphate) 2,3,4,6-tetrakisphosphate (R08964, EC 2.7.4.24). Catalysed by inositol-hexakisphosphate/diphosphoinositol-pentakisphosphate 1-kinase: PPIP5K2, PPIP5K1.
1D-myo-Inositol 1,3,4-trisphosphate => D-myo-Inositol 1,3-bisphosphate. 1D-myo-Inositol 1,3,4-trisphosphate + H2O <=> D-myo-Inositol 1,3-bisphosphate + Orthophosphate (R10950, EC 3.1.3.66). Catalysed by inositol polyphosphate-4-phosphatase: INPP4B (422454), INPP4A (418690).
D-myo-Inositol 1,3-bisphosphate => Inositol 1-phosphate. D-myo-Inositol 1,3-bisphosphate + H2O <=> Inositol 1-phosphate + Orthophosphate (R03330, EC 3.1.3.64). Catalysed by myotubularin: MTM1 (422388).
1D-myo-Inositol 1,3,4,5-tetrakisphosphate => 1D-myo-Inositol 1,3,4,5,6-pentakisphosphate. ATP + 1D-myo-Inositol 1,3,4,5-tetrakisphosphate <=> ADP + 1D-myo-Inositol 1,3,4,5,6-pentakisphosphate (R10953, EC 2.7.1.151). Catalysed by inositol-polyphosphate multikinase: IPMK.
D-myo-Inositol 1,4,5-trisphosphate => 1D-myo-Inositol 1,4,5,6-tetrakisphosphate. ATP + D-myo-Inositol 1,4,5-trisphosphate <=> ADP + 1D-myo-Inositol 1,4,5,6-tetrakisphosphate (R05800, EC 2.7.1.151). Catalysed by inositol-polyphosphate multikinase: IPMK.
1D-myo-Inositol 1,4,5,6-tetrakisphosphate => 1D-myo-Inositol 1,3,4,5,6-pentakisphosphate. ATP + 1D-myo-Inositol 1,4,5,6-tetrakisphosphate <=> ADP + 1D-myo-Inositol 1,3,4,5,6-pentakisphosphate (R05801, EC 2.7.1.151). Catalysed by inositol-polyphosphate multikinase: IPMK.
1-Phosphatidyl-D-myo-inositol 4,5-bisphosphate => 1-Phosphatidyl-1D-myo-inositol 4-phosphate. 1-Phosphatidyl-D-myo-inositol 4,5-bisphosphate + H2O <=> 1-Phosphatidyl-1D-myo-inositol 4-phosphate + Orthophosphate (R04404, EC 3.1.3.36). Catalysed by inositol polyphosphate 5-phosphatase INPP5B/F: INPP5B (419609), OCRL (422136); inositol polyphosphate 5-phosphatase INPP5E: INPP5E (417135); synaptojanin: SYNJ1 (418498), SYNJ2 (421656).
1-Phosphatidyl-1D-myo-inositol 4-phosphate => 1-Phosphatidyl-1D-myo-inositol 3,4-bisphosphate. ATP + 1-Phosphatidyl-1D-myo-inositol 4-phosphate <=> ADP + 1-Phosphatidyl-1D-myo-inositol 3,4-bisphosphate (R05795, EC 2.7.1.154). Catalysed by phosphatidylinositol-4-phosphate 3-kinase: PIK3C2G (418181), PIK3C2A (423070), PIK3C2B (419822); phosphoinositide-3-kinase regulatory subunit alpha/beta/delta: PIK3R3 (429096), PIK3R2 (771142), PIK3R1 (427171).
1-Phosphatidyl-1D-myo-inositol 3,4-bisphosphate => 1-Phosphatidyl-1D-myo-inositol 3-phosphate. D-myo-Inositol 3,4-bisphosphate + H2O <=> 1D-myo-Inositol 3-phosphate + Orthophosphate (R04372, EC 3.1.3.66). Catalysed by inositol polyphosphate-4-phosphatase: INPP4B, INPP4A.
1-Phosphatidyl-1D-myo-inositol 3-phosphate => 1-Phosphatidyl-D-myo-inositol. 1-Phosphatidyl-1D-myo-inositol 3-phosphate + H2O <=> 1-Phosphatidyl-D-myo-inositol + Orthophosphate (R03363, EC 3.1.3.64, 3.1.3.67). Catalysed by myotubularin: MTM1; phosphatidylinositol-3,4,5-trisphosphate 3-phosphatase and dual-specificity protein phosphatase PTEN: PTEN (423675).
1-Phosphatidyl-D-myo-inositol => 1-Phosphatidyl-1D-myo-inositol 3-phosphate. ATP + 1-Phosphatidyl-D-myo-inositol <=> ADP + 1-Phosphatidyl-1D-myo-inositol 3-phosphate (R03362, EC 2.7.1.137, 2.7.1.154). Catalysed by phosphatidylinositol 3-kinase: PIK3C3 (100857877); phosphatidylinositol-4-phosphate 3-kinase: PIK3C2G, PIK3C2A, PIK3C2B; phosphoinositide-3-kinase regulatory subunit alpha/beta/delta: PIK3R3, PIK3R2, PIK3R1.
1-Phosphatidyl-1D-myo-inositol 3-phosphate => 1-Phosphatidyl-1D-myo-inositol 3,5-bisphosphate. ATP + 1-Phosphatidyl-1D-myo-inositol 3-phosphate <=> ADP + 1-Phosphatidyl-1D-myo-inositol 3,5-bisphosphate (R05802, EC 2.7.1.150). Catalysed by 1-phosphatidylinositol-3-phosphate 5-kinase: PIKFYVE (424114).
1-Phosphatidyl-1D-myo-inositol 3,5-bisphosphate => 1-Phosphatidyl-1D-myo-inositol 5-phosphate. 1-Phosphatidyl-1D-myo-inositol 3,5-bisphosphate + H2O <=> 1-Phosphatidyl-1D-myo-inositol 5-phosphate + Orthophosphate (R10928, EC 3.1.3.95). Catalysed by myotubularin: MTM1; myotubularin-related protein 1/2: MTMR2 (418992), MTMR1 (422387); myotubularin-related protein 3/4: MTMR3 (417015), MTMR4 (417472); myotubularin-related protein 6/7/8: MTMR6 (418938), MTMR8 (422312), MTMR7 (422731); myotubularin-related protein 14: MTMR14 (416048).
1-Phosphatidyl-1D-myo-inositol 5-phosphate => 1-Phosphatidyl-D-myo-inositol 4,5-bisphosphate. ATP + 1-Phosphatidyl-1D-myo-inositol 5-phosphate <=> ADP + 1-Phosphatidyl-D-myo-inositol 4,5-bisphosphate (R05803, EC 2.7.1.149). Catalysed by 1-phosphatidylinositol-5-phosphate 4-kinase: PIP4K2A (420504), PIP4K2B (419999).
1-Phosphatidyl-D-myo-inositol 4,5-bisphosphate => Phosphatidylinositol-3,4,5-trisphosphate. ATP + 1-Phosphatidyl-D-myo-inositol 4,5-bisphosphate <=> ADP + Phosphatidylinositol-3,4,5-trisphosphate (R04545, EC 2.7.1.153). Catalysed by phosphatidylinositol-4,5-bisphosphate 3-kinase catalytic subunit alpha/beta/delta: PIK3CA (424971), PIK3CD (419444), PIK3CB (424826); phosphoinositide-3-kinase regulatory subunit alpha/beta/delta: PIK3R3, PIK3R2, PIK3R1.
Phosphatidylinositol-3,4,5-trisphosphate => 1-Phosphatidyl-D-myo-inositol 4,5-bisphosphate. Phosphatidylinositol-3,4,5-trisphosphate + H2O <=> 1-Phosphatidyl-D-myo-inositol 4,5-bisphosphate + Orthophosphate (R04513, EC 3.1.3.67). Catalysed by phosphatidylinositol-3,4,5-trisphosphate 3-phosphatase and dual-specificity protein phosphatase PTEN: PTEN.
1-Phosphatidyl-D-myo-inositol 4,5-bisphosphate => 1-Phosphatidyl-1D-myo-inositol 5-phosphate. 1-Phosphatidyl-D-myo-inositol 4,5-bisphosphate + H2O <=> 1-Phosphatidyl-1D-myo-inositol 5-phosphate + Orthophosphate (R08981, EC 3.1.3.78). Catalysed by phosphatidylinositol-4,5-bisphosphate 4-phosphatase: TMEM55A (420221).
Phosphatidylinositol-3,4,5-trisphosphate => 1-Phosphatidyl-1D-myo-inositol 3,4-bisphosphate. Phosphatidylinositol-3,4,5-trisphosphate + H2O <=> 1-Phosphatidyl-1D-myo-inositol 3,4-bisphosphate + Orthophosphate (R09827, EC 3.1.3.36, 3.1.3.86). Catalysed by inositol polyphosphate 5-phosphatase INPP5B/F: INPP5B, OCRL; phosphatidylinositol-3,4,5-trisphosphate 5-phosphatase 1: INPP5D (424745); phosphatidylinositol-3,4,5-trisphosphate 5-phosphatase 2: INPPL1B (428692); inositol polyphosphate 5-phosphatase INPP5E: INPP5E; synaptojanin: SYNJ1, SYNJ2.
1-Phosphatidyl-1D-myo-inositol 3,4-bisphosphate => 1-Phosphatidyl-1D-myo-inositol 4-phosphate. 1-Phosphatidyl-1D-myo-inositol 3,4-bisphosphate + H2O <=> 1-Phosphatidyl-1D-myo-inositol 4-phosphate + Orthophosphate (R06875, EC 3.1.3.64). Catalysed by myotubularin: MTM1.
1-Phosphatidyl-1D-myo-inositol 4-phosphate => 1,2-Diacyl-sn-glycerol + 1D-myo-Inositol 1,4-bisphosphate. 1-Phosphatidyl-1D-myo-inositol 4-phosphate + H2O <=> 1D-myo-Inositol 1,4-bisphosphate + 1,2-Diacyl-sn-glycerol (R10952, EC 3.1.4.11). Catalysed by phosphatidylinositol phospholipase C, gamma-1: PLCG1, PLCG1L; phosphatidylinositol phospholipase C, delta: PLCD1, PLCD4, PLCD3; phosphatidylinositol phospholipase C, beta: PLCB2, PLCB4, PLCB1; phosphatidylinositol phospholipase C, gamma-2: PLCG2; phosphatidylinositol phospholipase C, epsilon: PLCE1; phosphatidylinositol phospholipase C, zeta: PLCZ1.
1-Phosphatidyl-1D-myo-inositol 4-phosphate => 1-Phosphatidyl-D-myo-inositol. 1-Phosphatidyl-1D-myo-inositol 4-phosphate + H2O <=> 1-Phosphatidyl-D-myo-inositol + Orthophosphate (R11680, EC 3.1.3.-). Catalysed by phosphatidylinositol 4-phosphatase: SACM1L (420700); phosphatidylinositol 4-phosphatase: INPP5F (423932).
1-Phosphatidyl-D-myo-inositol => 1-Phosphatidyl-1D-myo-inositol 5-phosphate. ATP + 1-Phosphatidyl-D-myo-inositol <=> ADP + 1-Phosphatidyl-1D-myo-inositol 5-phosphate (R10951, EC 2.7.1.150). Catalysed by 1-phosphatidylinositol-3-phosphate 5-kinase: PIKFYVE.

[Other genes on the map]
IMPAD1 (421132): inositol monophosphatase 3 isoform X2 [K15759; EC 3.1.3.7]
ITPR1 (395412): inositol 1,4,5-trisphosphate receptor type 1 [K04958]
ITPR2 (418212): inositol 1,4,5-trisphosphate receptor type 2 isoform X1 [K04959]
ITPR3 (419910): inositol 1,4,5-trisphosphate receptor type 3 isoform X1 [K04960]
PRKCA (417430): protein kinase [K02677; EC 2.7.11.13]

[Compounds on the reference map, across all species]
Calcium cation; myo-Inositol; CDP-diacylglycerol; Phosphatidate; 1,2-Diacyl-sn-glycerol; Inositol 1-phosphate; 1-Phosphatidyl-D-myo-inositol; Phytic acid; 1D-myo-Inositol 1,4-bisphosphate; 1D-myo-Inositol 1,3,4-trisphosphate; D-myo-Inositol 1,4,5-trisphosphate; 1D-myo-Inositol 1,3,4,5-tetrakisphosphate; 1-Phosphatidyl-1D-myo-inositol 4-phosphate; 1D-myo-Inositol 1,3,4,5,6-pentakisphosphate; myo-Inositol 4-phosphate; 1D-myo-Inositol 3-phosphate; D-myo-Inositol 1,3-bisphosphate; D-myo-Inositol 3,4-bisphosphate; 1D-myo-Inositol 1,3,4,6-tetrakisphosphate; 1-Phosphatidyl-1D-myo-inositol 3-phosphate; 1-Phosphatidyl-D-myo-inositol 4,5-bisphosphate; Phosphatidylinositol-3,4,5-trisphosphate; 1-Diphosinositol pentakisphosphate; 5-PP-InsP5; 1-Phosphatidyl-1D-myo-inositol 3,4-bisphosphate; 1D-myo-Inositol 1,4,5,6-tetrakisphosphate; 1-Phosphatidyl-1D-myo-inositol 3,5-bisphosphate; 1-Phosphatidyl-1D-myo-inositol 5-phosphate; 1D-myo-Inositol 1,5-bis(diphosphate) 2,3,4,6-tetrakisphosphate

The pathway described above: Phosphatidylinositol signaling system - Gallus gallus (chicken)
KEGG pathway gga04070
Class: Environmental Information Processing > Signal transduction

[Related pathways]
Calcium signaling pathway; Endocytosis; Focal adhesion

[References]
Sasaki T et al. Mammalian phosphoinositide kinases and phosphatases. Prog Lipid Res 48:307-43 (2009) doi:10.1016/j.plipres.2009.06.001
Shears SB. Diphosphoinositol polyphosphates: metabolic messengers? Mol Pharmacol 76:236-52 (2009) doi:10.1124/mol.109.055897
